One subsystem of Merdicola_faecigallinarum_corn_gapFilled_adapted (ParkinsonLab/Chicken_microbiome), a genome-scale metabolic model of Candidatus Merdicola faecigallinarum: 9 reactions and 1 gene.

reaction | equation | compartment | EC | gene rule | PMID
(3R)-3-Hydroxyacyl-CoA:NADP+ oxidoreductase | NADP + (R)-3-Hydroxyacyl-CoA <=> H+ + NADPH + 3-Oxoacyl-CoA | cytosol | 1.1.1.36 | k141_244_18416_17664 | -
3_Hydroxybutyryl_CoA_reductase | NAD + M_3_Hydroxybutyryl_CoA <=> 2 H+ + NADH + Acetoacetyl-CoA | cytosol | 1.1.1.36 | k141_244_18416_17664 | -
(R)-3-Hydroxybutanoyl-CoA:NADP+ oxidoreductase | H+ + NADPH + Acetoacetyl-CoA => NADP + (R)-3-Hydroxybutanoyl-CoA | cytosol | 1.1.1.36 | k141_244_18416_17664 | -
(S)-3-Hydroxybutanoyl-CoA:NADP+ oxidoreductase | 2 H+ + NADPH + Acetoacetyl-CoA => NADP + 3-Hydroxybutanoyl-CoA | cytosol | 1.1.1.36 | k141_244_18416_17664 | -
(3R)-3-Hydroxyacyl-CoA:NADP+ oxidoreductase | H+ + NADPH + 3-Oxodecanoyl-CoA <=> NADP + (R)-Hydroxydecanoyl-CoA | cytosol | 1.1.1.36 | k141_244_18416_17664 | -
(R)-Hydroxyacyl-CoA:NADP oxidoreductase | H+ + NADPH + 3-Oxododecanoyl-CoA <=> NADP + (R)-3-Hydroxydodecanoyl-CoA | cytosol | 1.1.1.36 | k141_244_18416_17664 | -
(3R)-3-Hydroxyacyl-CoA:NADP+ oxidoreductase | H+ + NADPH + 3-Oxotetradecanoyl-CoA <=> NADP + (R)-3-hydroxytetradecanoyl-coa | cytosol | 1.1.1.36 | k141_244_18416_17664 | -
(3R)-3-Hydroxyacyl-CoA:NADP+ oxidoreductase | H+ + NADPH + 3-Oxohexanoyl-CoA <=> NADP + (R)-Hydroxyhexanoyl-CoA | cytosol | 1.1.1.36 | k141_244_18416_17664 | -
(3R)-3-Hydroxyacyl-CoA:NADP+ oxidoreductase | H+ + NADPH + 3-Oxooctanoyl-CoA <=> NADP + (R)-Hydroxyoctanoyl-CoA | cytosol | 1.1.1.36 | k141_244_18416_17664 | -

Subsystem: polyhydroxybutanoate biosynthesis